Organism: Clostridium acidisoli DSM 12555. Proteins placed by automatic annotation (unreviewed entries).

Member: glucuronate isomerase (EC 5.3.1.12). Genes: uxaC (SAMN02745134_02027, A0A1W1XIR9)
  D-glucuronate = D-fructuronate [RHEA:13049]
  aldehydo-D-galacturonate = keto-D-tagaturonate [RHEA:27702]
Member: tagaturonate reductase (EC 1.1.1.58). Genes: uxaB (SAMN02745134_02030, A0A1W1XJE1), uxaB (SAMN02745134_02998, A0A1W1XSU0)
  D-altronate + NAD(+) = keto-D-tagaturonate + NADH + H(+) [RHEA:17813]
Member: mannonate dehydratase (EC 4.2.1.8). Genes: uxuA (SAMN02745134_01777, A0A1W1XGA2), uxuA (SAMN02745134_02912, A0A1W1XT42)
  D-mannonate = 2-dehydro-3-deoxy-D-gluconate + H2O [RHEA:20097]

Pathway: pentose and glucuronate interconversion (carbohydrate metabolism) in Clostridium acidisoli DSM 12555.
